XMP biosynthesis via de novo pathway in Microlunatus kandeliicorticis

Class: Purine metabolism. Proteins placed by automatic annotation (unreviewed entries).

Sub-pathway: XMP from IMP
Step 1 of 1: IMP dehydrogenase (EC 1.1.1.205). Genes: guaB (FHX74_000798, A0A7W3IQ50)
  IMP + NAD(+) + H2O = XMP + NADH + H(+) [RHEA:11708]
